Organism: Clostridium homopropionicum DSM 5847. Proteins placed by automatic annotation (unreviewed entries).

Sub-pathway: sn-glycerol 3-phosphate from glycerol
Step 1 of 1: glycerol kinase (EC 2.7.1.30). Genes: glpK (CLHOM_34230, A0A0L6Z6D7)
  glycerol + ATP = sn-glycerol 3-phosphate + ADP + H(+) [RHEA:21644]

Pathway: glycerol degradation via glycerol kinase pathway (polyol metabolism) in Clostridium homopropionicum DSM 5847.
